N-acetylneuraminate degradation in Blastopirellula marina DSM 3645

Class: Amino-sugar metabolism. Proteins placed by automatic annotation (unreviewed entries).

Sub-pathway: D-fructose 6-phosphate from N-acetylneuraminate
Step 5 of 5: glucosamine-6-phosphate deaminase (EC 3.5.99.6). Genes: nagB (DSM3645_12116, A3ZRJ3)
  alpha-D-glucosamine 6-phosphate + H2O = beta-D-fructose 6-phosphate + NH4(+) [RHEA:12172]
